One subsystem of EMBL GEMs Granulicella tundricola MP5ACTX9, a genome-scale metabolic model of Granulicella tundricola MP5ACTX9: 3 reactions and 2 genes.
The model file names no subsystems; reactions are grouped by the subsystem or pathway that their identifiers have in BiGG, VMH, KEGG or MetaCyc, so a group may be only a fragment of its pathway.

reaction | equation | compartment | EC | gene rule | PMID
Acetoin dehydrogenase | NAD+ + R Acetoin -> H+ + NADH + Diacetyl | cytosol | 1.1.1.303 | WP_013579088.1 | -
Acetoin dehydrogenase | NADP+ + R Acetoin -> H+ + NADPH + Diacetyl | cytosol | - | WP_013579088.1 | -
HCO3 equilibration reaction | CO2 + H2O <-> H+ + Bicarbonate | cytosol | 4.2.1.1 | WP_013578733.1 (can also be spontaneous) | -

Subsystem: Butanoate metabolism